Organism: Rostratula benghalensis. Proteins placed by automatic annotation (unreviewed entries).

Sub-pathway: 5-amino-1-(5-phospho-D-ribosyl)imidazole from N(2)-formyl-N(1)-(5-phospho-D-ribosyl)glycinamide
Step 2 of 2: phosphoribosylformylglycinamidine cyclo-ligase (EC 6.3.3.1); phosphoribosylamine--glycine ligase (EC 6.3.4.13); phosphoribosylglycinamide formyltransferase 1 (EC 2.1.2.2). Genes: Gart_0 (ROSBEN_R07668, A0A7L0CSI0)
  2-formamido-N(1)-(5-O-phospho-beta-D-ribosyl)acetamidine + ATP = 5-amino-1-(5-phospho-beta-D-ribosyl)imidazole + ADP + phosphate + H(+) [RHEA:23032]
  5-phospho-beta-D-ribosylamine + glycine + ATP = N(1)-(5-phospho-beta-D-ribosyl)glycinamide + ADP + phosphate + H(+) [RHEA:17453]
  N(1)-(5-phospho-beta-D-ribosyl)glycinamide + (6R)-10-formyltetrahydrofolate = N(2)-formyl-N(1)-(5-phospho-beta-D-ribosyl)glycinamide + (6S)-5,6,7,8-tetrahydrofolate + H(+) [RHEA:15053]

Sub-pathway: 5-amino-1-(5-phospho-D-ribosyl)imidazole-4-carboxamide from 5-amino-1-(5-phospho-D-ribosyl)imidazole-4-carboxylate
Step 2 of 2: adenylosuccinate lyase (EC 4.3.2.2). Genes: Adsl (ROSBEN_R09615, A0A7L0D664)
  N(6)-(1,2-dicarboxyethyl)-AMP = fumarate + AMP [RHEA:16853]
  (2S)-2-[5-amino-1-(5-phospho-beta-D-ribosyl)imidazole-4-carboxamido]succinate = 5-amino-1-(5-phospho-beta-D-ribosyl)imidazole-4-carboxamide + fumarate [RHEA:23920]

Sub-pathway: IMP from 5-formamido-1-(5-phospho-D-ribosyl)imidazole-4-carboxamide
Step 1 of 1: IMP cyclohydrolase (EC 3.5.4.10); phosphoribosylaminoimidazolecarboxamide formyltransferase (EC 2.1.2.3). Genes: Atic (ROSBEN_R08165, A0A7L0CY29)
  IMP + H2O = 5-formamido-1-(5-phospho-D-ribosyl)imidazole-4-carboxamide [RHEA:18445]
  (6R)-10-formyltetrahydrofolate + 5-amino-1-(5-phospho-beta-D-ribosyl)imidazole-4-carboxamide = 5-formamido-1-(5-phospho-D-ribosyl)imidazole-4-carboxamide + (6S)-5,6,7,8-tetrahydrofolate [RHEA:22192]
  10-formyldihydrofolate + 5-amino-1-(5-phospho-beta-D-ribosyl)imidazole-4-carboxamide = 5-formamido-1-(5-phospho-D-ribosyl)imidazole-4-carboxamide + 7,8-dihydrofolate [RHEA:59144]

Sub-pathway: N(1)-(5-phospho-D-ribosyl)glycinamide from 5-phospho-alpha-D-ribose 1-diphosphate
Step 1 of 2: amidophosphoribosyltransferase (EC 2.4.2.14). Genes: Ppat (ROSBEN_R01956, A0A7L0CMN0)
  5-phospho-beta-D-ribosylamine + L-glutamate + diphosphate = 5-phospho-alpha-D-ribose 1-diphosphate + L-glutamine + H2O [RHEA:14905]

Not placed at a step:
Other members. Genes: Airc (ROSBEN_R03568, A0A7L0CMB5)

Pathway: IMP biosynthesis via de novo pathway (purine metabolism) in Rostratula benghalensis.
